One subsystem of 1926283.3 (emmamglass/ProbioticsAndWomensHealth), a genome-scale metabolic model of Lachnoclostridium edouardi: 4 reactions and 1 gene.
The model file names no subsystems; reactions are grouped by the subsystem or pathway that their identifiers have in BiGG, VMH, KEGG or MetaCyc, so a group may be only a fragment of its pathway.
Identifiers like cbf:CLI_2250 are KEGG genes, often of other species, which seem to stand in for this genome's matching genes.

reaction | equation | compartment | EC | gene rule | PMID
Glycochenodeoxycholate amidohydrolase | Glycochenodeoxycholate + H2O ⇌ Glycine + Chenodiol | cytosol | 3.5.1.24 | cbf:CLI_2250 | -
Glycocholate amidohydrolase | Glycocholate + H2O ⇌ Cholate + Glycine | cytosol | 3.5.1.24 | cbf:CLI_2250 | -
Taurocholate amidohydrolase | Taurocholate + H2O ⇌ Taurine + Cholate | cytosol | 3.5.1.24 | cbf:CLI_2250 | -
chenodeoxycholoyltaurine amidohydrolase | Taurochenodeoxycholate + H2O ⇌ Taurine + Chenodiol | cytosol | 3.5.1.24, 3.5.1.74 | cbf:CLI_2250 | -

Subsystem: Primary bile acid biosynthesis